Organism: Candidatus Nitrosomarinus catalinensis. Proteins placed by automatic annotation (unreviewed entries).

Sub-pathway: AMP from IMP
Step 1 of 2: adenylosuccinate synthase (EC 6.3.4.4). Genes: purA (NMSP_0325, A0A2Z2HLS6)
  IMP + L-aspartate + GTP = N(6)-(1,2-dicarboxyethyl)-AMP + GDP + phosphate + 2 H(+) [RHEA:15753]
Step 2 of 2: adenylosuccinate lyase (EC 4.3.2.2). Genes: NMSP_0295 (A0A2Z2HIA4)
  (2S)-2-[5-amino-1-(5-phospho-beta-D-ribosyl)imidazole-4-carboxamido]succinate = 5-amino-1-(5-phospho-beta-D-ribosyl)imidazole-4-carboxamide + fumarate [RHEA:23920]
  N(6)-(1,2-dicarboxyethyl)-AMP = fumarate + AMP [RHEA:16853]

Pathway: AMP biosynthesis via de novo pathway (purine metabolism) in Candidatus Nitrosomarinus catalinensis.
